ecModel_batch_curated (Yeast-Species-GEMs, ec_Tetrapisispora_phaffii_GEM): Reactions with no subsystem (part 13 of 19)
Organism: Tetrapisispora phaffii
3457 reactions and 612 genes.

- ergosterol [cytoplasm] → ergosterol [cell envelope]. ergosterol transport, encoded by G8C027_TETPH or G8BZW0_TETPH or G8C0C4_TETPH or G8BS28_TETPH or G8BNL9_TETPH.
- ergosterol [cell envelope] → ergosterol [cytoplasm]. ergosterol transport, encoded by G8C027_TETPH or G8BZW0_TETPH or G8C0C4_TETPH or G8BS28_TETPH or G8BNL9_TETPH.
- ergosterol [cytoplasm] → ergosterol [endoplasmic reticulum membrane]. ergosterol transport, cytoplasm-ER membrane, no gene assigned.
- ergosterol [endoplasmic reticulum membrane] → ergosterol [cytoplasm]. ergosterol transport, cytoplasm-ER membrane (reversible), no gene assigned.
- ergosterol [cytoplasm] → ergosterol [extracellular]. ergosterol transport (reversible), encoded by G8C027_TETPH or G8BZW0_TETPH or G8C0C4_TETPH or G8BS28_TETPH or G8BNL9_TETPH.
- ergosterol [cytoplasm] → ergosterol [endoplasmic reticulum]. ergosterol transport (reversible), no gene assigned.
- ergosterol [endoplasmic reticulum] → ergosterol [cytoplasm]. ergosterol transport, no gene assigned.
- ergosterol [endoplasmic reticulum] → ergosterol [endoplasmic reticulum membrane]. ergosterol transport, ER-ER membrane, no gene assigned.
- ergosterol [endoplasmic reticulum membrane] → ergosterol [endoplasmic reticulum]. ergosterol transport, ER-ER membrane (reversible), no gene assigned.
- ethanolamine [extracellular] → ethanolamine [cytoplasm]. ethanolamine transport, encoded by G8BU04_TETPH.
- ethanolamine [cytoplasm] → ethanolamine [extracellular]. ethanolamine transport (reversible), encoded by G8BU04_TETPH.
- folate [extracellular] → folate [cytoplasm]. folic acid transport, no gene assigned.
- folate [cytoplasm] → folate [extracellular]. folic acid transport (reversible), no gene assigned.
- guanine [extracellular] + H+ [extracellular] → guanine [cytoplasm] + H+ [cytoplasm]. guanine transport, encoded by G8BYG5_TETPH or G8BZ96_TETPH or G8BR91_TETPH or G8BWU4_TETPH.
- guanine [cytoplasm] → guanine [mitochondrion]. guanine transport, no gene assigned.
- guanine [mitochondrion] → guanine [cytoplasm]. guanine transport (reversible), no gene assigned.
- guanine [cytoplasm] + H+ [cytoplasm] → guanine [extracellular] + H+ [extracellular]. guanine transport (reversible), encoded by G8BYG5_TETPH or G8BZ96_TETPH or G8BR91_TETPH or G8BWU4_TETPH.
- isopentenyl diphosphate [cytoplasm] → isopentenyl diphosphate [mitochondrion]. isopentenyl diphosphate transport, no gene assigned.
- isopentenyl diphosphate [mitochondrion] → isopentenyl diphosphate [cytoplasm]. isopentenyl diphosphate transport (reversible), no gene assigned.
- H+ [extracellular] + L-arginine [extracellular] → H+ [cytoplasm] + L-arginine [cytoplasm]. L-arganine transport, encoded by G8BQI4_TETPH or G8BU77_TETPH or G8BMI1_TETPH or G8BNJ4_TETPH or G8BQ35_TETPH or G8BWD8_TETPH or G8BQ63_TETPH or G8C0I0_TETPH or G8BNR5_TETPH or G8BQ36_TETPH.
- H+ [vacuole] + L-arginine [cytoplasm] → H+ [cytoplasm] + L-arginine [vacuole]. L-arganine transport, encoded by G8BNQ0_TETPH.
- L-arginine [vacuole] → L-arginine [cytoplasm]. Probable vacuolar amino acid transporter YPQ3 (PQ-loop repeat-containing protein 3) (Protein RTC2) (Restriction of telomere capping protein 2), encoded by G8BX67_TETPH or G8BTQ2_TETPH or G8BNQ0_TETPH. NOTES: added after new annotation (PR #142)
- H+ [cytoplasm] + L-arginine [cytoplasm] → H+ [mitochondrion] + L-arginine [mitochondrion]. arginine transport, encoded by G8BNQ0_TETPH.
- H+ [cytoplasm] + L-arginine [cytoplasm] → H+ [extracellular] + L-arginine [extracellular]. L-arganine transport (reversible), encoded by G8BQI4_TETPH or G8BU77_TETPH or G8BMI1_TETPH or G8BNJ4_TETPH or G8BQ35_TETPH or G8BWD8_TETPH or G8BQ63_TETPH or G8C0I0_TETPH or G8BNR5_TETPH or G8BQ36_TETPH.
- L-arginine [cytoplasm] → L-arginine [vacuole]. Probable vacuolar amino acid transporter YPQ3 (PQ-loop repeat-containing protein 3) (Protein RTC2) (Restriction of telomere capping protein 2) (reversible), encoded by G8BX67_TETPH or G8BTQ2_TETPH or G8BNQ0_TETPH. NOTES: added after new annotation (PR #142)
- ATP + L-arginine → ADP + H+ + N(omega)-phospho-L-arginine in the cytoplasm. ATP:L-arginine Nomega-phosphotransferase (reversible) (EC 2.7.3.3), no gene assigned. NOTES: added after the Biolog update (PR #149); rhea:22940;N(omega)-phospho-L-arginine_P Source
- ADP + H+ + N(omega)-phospho-L-arginine → ATP + L-arginine in the cytoplasm. ATP:L-arginine Nomega-phosphotransferase (EC 2.7.3.3), no gene assigned. NOTES: added after the Biolog update (PR #149); rhea:22940;N(omega)-phospho-L-arginine_P Source
- H+ [cytoplasm] + N(omega)-phospho-L-arginine [cytoplasm] → H+ [extracellular] + N(omega)-phospho-L-arginine [extracellular]. L-arginine phosphate transport in/out via proton symport (reversible), no gene assigned. NOTES: added after the Biolog update (PR #149); seed:rxn05502;N(omega)-phospho-L-arginine_P Source
- H+ [extracellular] + N(omega)-phospho-L-arginine [extracellular] → H+ [cytoplasm] + N(omega)-phospho-L-arginine [cytoplasm]. L-arginine phosphate transport in/out via proton symport, no gene assigned. NOTES: added after the Biolog update (PR #149); seed:rxn05502;N(omega)-phospho-L-arginine_P Source
- H+ [extracellular] + L-asparagine [extracellular] → H+ [cytoplasm] + L-asparagine [cytoplasm]. L-asparagine transport, encoded by G8BQI4_TETPH or G8BU77_TETPH or G8BMI1_TETPH or G8BNJ4_TETPH or G8BWD8_TETPH or G8BQ63_TETPH or G8C0I0_TETPH or G8BNR5_TETPH or G8C0T0_TETPH.
- H+ [vacuole] + L-asparagine [cytoplasm] → H+ [cytoplasm] + L-asparagine [vacuole]. L-asparagine transport, encoded by G8C130_TETPH.
- L-asparagine [cytoplasm] → L-asparagine [mitochondrion]. asparagine transport, encoded by G8BQI4_TETPH or G8BU77_TETPH or G8BMI1_TETPH or G8BNJ4_TETPH or G8BWD8_TETPH or G8BQ63_TETPH or G8C0I0_TETPH or G8BNR5_TETPH.
- H+ [cytoplasm] + L-asparagine [cytoplasm] → H+ [extracellular] + L-asparagine [extracellular]. L-asparagine transport (reversible), encoded by G8BQI4_TETPH or G8BU77_TETPH or G8BMI1_TETPH or G8BNJ4_TETPH or G8BWD8_TETPH or G8BQ63_TETPH or G8C0I0_TETPH or G8BNR5_TETPH or G8C0T0_TETPH.
- H+ [vacuole] + L-aspartate [vacuole] → H+ [cytoplasm] + L-aspartate [cytoplasm]. L-aspartate transport, encoded by G8BZ73_TETPH.
- H+ [vacuole] + L-glutamate [vacuole] → H+ [cytoplasm] + L-glutamate [cytoplasm]. L-glutamate transport, encoded by G8BZ73_TETPH.
- H+ [vacuole] + L-histidine [cytoplasm] → H+ [cytoplasm] + L-histidine [vacuole]. L-histidine transport, vacuolar, encoded by G8BNQ0_TETPH or G8BW77_TETPH.
- L-histidine [vacuole] → L-histidine [cytoplasm]. Probable vacuolar amino acid transporter YPQ3 (PQ-loop repeat-containing protein 3) (Protein RTC2) (Restriction of telomere capping protein 2), encoded by G8BX67_TETPH or G8BTQ2_TETPH or G8BNQ0_TETPH. NOTES: added after new annotation (PR #142)
- L-histidine [cytoplasm] → L-histidine [mitochondrion]. L-histidine transport, mitochondrial, encoded by G8BNQ0_TETPH.
- H+ [cytoplasm] + L-histidine [cytoplasm] → H+ [extracellular] + L-histidine [extracellular]. L-histidine transport (reversible), encoded by G8BQI4_TETPH or G8BU77_TETPH or G8BMI1_TETPH or G8BNJ4_TETPH or G8BWD8_TETPH or G8BQ63_TETPH or G8C0I0_TETPH or G8BNR5_TETPH.
- H+ [extracellular] + L-histidine [extracellular] → H+ [cytoplasm] + L-histidine [cytoplasm]. L-histidine transport, encoded by G8BQI4_TETPH or G8BU77_TETPH or G8BMI1_TETPH or G8BNJ4_TETPH or G8BWD8_TETPH or G8BQ63_TETPH or G8C0I0_TETPH or G8BNR5_TETPH.
- L-histidine [cytoplasm] → L-histidine [vacuole]. Probable vacuolar amino acid transporter YPQ3 (PQ-loop repeat-containing protein 3) (Protein RTC2) (Restriction of telomere capping protein 2) (reversible), encoded by G8BX67_TETPH or G8BTQ2_TETPH or G8BNQ0_TETPH. NOTES: added after new annotation (PR #142)
- H+ [vacuole] + L-leucine [cytoplasm] → H+ [cytoplasm] + L-leucine [vacuole]. L-leucine transport, vacuoluar, encoded by G8C130_TETPH.
- H+ [extracellular] + L-leucine [extracellular] → H+ [cytoplasm] + L-leucine [cytoplasm]. L-leucine transport, encoded by G8BQI4_TETPH or G8BU77_TETPH or G8BMI1_TETPH or G8BNJ4_TETPH or G8BWD8_TETPH or G8BQ63_TETPH or G8C0I0_TETPH or G8BNR5_TETPH.
- H+ [cytoplasm] + L-leucine [cytoplasm] → H+ [extracellular] + L-leucine [extracellular]. L-leucine transport (reversible), encoded by G8BQI4_TETPH or G8BU77_TETPH or G8BMI1_TETPH or G8BNJ4_TETPH or G8BWD8_TETPH or G8BQ63_TETPH or G8C0I0_TETPH or G8BNR5_TETPH.
- H+ [vacuole] + L-lysine [cytoplasm] → H+ [cytoplasm] + L-lysine [vacuole]. L-lysine transport, encoded by G8BNQ0_TETPH or G8BW77_TETPH.
- L-lysine [vacuole] → L-lysine [cytoplasm]. Probable vacuolar amino acid transporter YPQ3 (PQ-loop repeat-containing protein 3) (Protein RTC2) (Restriction of telomere capping protein 2), encoded by G8BX67_TETPH or G8BTQ2_TETPH or G8BNQ0_TETPH. NOTES: added after new annotation (PR #142)
- L-lysine [cytoplasm] → L-lysine [mitochondrion]. lysine transport, encoded by G8BNQ0_TETPH.
- H+ [cytoplasm] + L-lysine [cytoplasm] → H+ [extracellular] + L-lysine [extracellular]. L-lysine transport (reversible), encoded by G8BQI4_TETPH or G8BU77_TETPH or G8BMI1_TETPH or G8BNJ4_TETPH or G8BQ35_TETPH or G8BWD8_TETPH or G8BQ63_TETPH or G8C0I0_TETPH or G8BNR5_TETPH or G8BQ36_TETPH.
- H+ [extracellular] + L-lysine [extracellular] → H+ [cytoplasm] + L-lysine [cytoplasm]. L-lysine transport, encoded by G8BQI4_TETPH or G8BU77_TETPH or G8BMI1_TETPH or G8BNJ4_TETPH or G8BQ35_TETPH or G8BWD8_TETPH or G8BQ63_TETPH or G8C0I0_TETPH or G8BNR5_TETPH or G8BQ36_TETPH.
- L-lysine [cytoplasm] → L-lysine [vacuole]. Probable vacuolar amino acid transporter YPQ3 (PQ-loop repeat-containing protein 3) (Protein RTC2) (Restriction of telomere capping protein 2) (reversible), encoded by G8BX67_TETPH or G8BTQ2_TETPH or G8BNQ0_TETPH. NOTES: added after new annotation (PR #142)
- H+ [extracellular] + L-phenylalanine [extracellular] → H+ [cytoplasm] + L-phenylalanine [cytoplasm]. L-phenylalanine transport, encoded by G8BQI4_TETPH or G8BU77_TETPH or G8BMI1_TETPH or G8BNJ4_TETPH or G8BWD8_TETPH or G8BQ63_TETPH or G8C0I0_TETPH or G8BNR5_TETPH.
- L-phenylalanine [cytoplasm] → L-phenylalanine [mitochondrion]. phenylalanine transport, no gene assigned.
- H+ [cytoplasm] + L-phenylalanine [cytoplasm] → H+ [extracellular] + L-phenylalanine [extracellular]. L-phenylalanine transport (reversible), encoded by G8BQI4_TETPH or G8BU77_TETPH or G8BMI1_TETPH or G8BNJ4_TETPH or G8BWD8_TETPH or G8BQ63_TETPH or G8C0I0_TETPH or G8BNR5_TETPH.
- H+ [extracellular] + L-proline [extracellular] → H+ [cytoplasm] + L-proline [cytoplasm]. L-proline transport, encoded by G8BQI4_TETPH or G8BU77_TETPH or G8BMI1_TETPH or G8BNJ4_TETPH or G8BWD8_TETPH or G8BQ63_TETPH or G8C0I0_TETPH or G8BWN7_TETPH or G8BNR5_TETPH.
- L-proline [cytoplasm] → L-proline [mitochondrion]. L-proline transport, no gene assigned.
- ATP + L-proline + tRNA(Pro) → AMP + diphosphate + Pro-tRNA(Pro) in the mitochondrion. L-proline:tRNA(Pro) ligase (AMP-forming) (EC 6.1.1.15), encoded by G8BTH1_TETPH. NOTES: added after new annotation (PR #142)
- L-proline [mitochondrion] → L-proline [cytoplasm]. L-proline transport (reversible), no gene assigned.
- H+ [cytoplasm] + L-proline [cytoplasm] → H+ [extracellular] + L-proline [extracellular]. L-proline transport (reversible), encoded by G8BQI4_TETPH or G8BU77_TETPH or G8BMI1_TETPH or G8BNJ4_TETPH or G8BWD8_TETPH or G8BQ63_TETPH or G8C0I0_TETPH or G8BWN7_TETPH or G8BNR5_TETPH.
- H+ [extracellular] + L-serine [extracellular] → H+ [cytoplasm] + L-serine [cytoplasm]. L-serine transport, encoded by G8BQI4_TETPH or G8BU77_TETPH or G8BMI1_TETPH or G8BNJ4_TETPH or G8BWD8_TETPH or G8BMZ1_TETPH or G8BQ63_TETPH or G8C0I0_TETPH or G8BNR5_TETPH or G8C0T0_TETPH.
- L-serine [cytoplasm] → L-serine [endoplasmic reticulum]. L-serine transport, encoded by G8BQI4_TETPH or G8BU77_TETPH or G8BMI1_TETPH or G8BNJ4_TETPH or G8BWD8_TETPH or G8BQ63_TETPH or G8C0I0_TETPH or G8BNR5_TETPH.
- L-serine [endoplasmic reticulum] → L-serine [cytoplasm]. L-serine transport (reversible), encoded by G8BQI4_TETPH or G8BU77_TETPH or G8BMI1_TETPH or G8BNJ4_TETPH or G8BWD8_TETPH or G8BQ63_TETPH or G8C0I0_TETPH or G8BNR5_TETPH.
- L-serine [cytoplasm] → L-serine [mitochondrion]. serine transport, encoded by G8BQI4_TETPH or G8BU77_TETPH or G8BMI1_TETPH or G8BNJ4_TETPH or G8BWD8_TETPH or G8BQ63_TETPH or G8C0I0_TETPH or G8BNR5_TETPH.
- L-serine [mitochondrion] → L-serine [cytoplasm]. serine transport (reversible), encoded by G8BQI4_TETPH or G8BU77_TETPH or G8BMI1_TETPH or G8BNJ4_TETPH or G8BWD8_TETPH or G8BQ63_TETPH or G8C0I0_TETPH or G8BNR5_TETPH.
- L-serine [cytoplasm] → L-serine [endoplasmic reticulum membrane]. L-serine transport, cytoplasm-ER membrane, encoded by G8BQI4_TETPH or G8BU77_TETPH or G8BMI1_TETPH or G8BNJ4_TETPH or G8BWD8_TETPH or G8BQ63_TETPH or G8C0I0_TETPH or G8BNR5_TETPH.
- L-serine [endoplasmic reticulum membrane] → L-serine [cytoplasm]. L-serine transport, cytoplasm-ER membrane (reversible), encoded by G8BQI4_TETPH or G8BU77_TETPH or G8BMI1_TETPH or G8BNJ4_TETPH or G8BWD8_TETPH or G8BQ63_TETPH or G8C0I0_TETPH or G8BNR5_TETPH.
- H+ [cytoplasm] + L-serine [cytoplasm] → H+ [extracellular] + L-serine [extracellular]. L-serine transport (reversible), encoded by G8BQI4_TETPH or G8BU77_TETPH or G8BMI1_TETPH or G8BNJ4_TETPH or G8BWD8_TETPH or G8BMZ1_TETPH or G8BQ63_TETPH or G8C0I0_TETPH or G8BNR5_TETPH or G8C0T0_TETPH.
- H+ [extracellular] + L-threonine [extracellular] → H+ [cytoplasm] + L-threonine [cytoplasm]. L-threonine transport, encoded by G8BQI4_TETPH or G8BU77_TETPH or G8BMI1_TETPH or G8BNJ4_TETPH or G8BWD8_TETPH or G8BQ63_TETPH or G8C0I0_TETPH or G8BNR5_TETPH.
- L-threonine [cytoplasm] → L-threonine [mitochondrion]. threonine transport, encoded by G8BQI4_TETPH or G8BU77_TETPH or G8BMI1_TETPH or G8BNJ4_TETPH or G8BWD8_TETPH or G8BQ63_TETPH or G8C0I0_TETPH or G8BNR5_TETPH.
- L-threonine [cytoplasm] → L-threonine [vacuole]. L-threonine transport, vacuoluar, no gene assigned. NOTES: added after the Biolog update (PR #149); L-threonine_N Source
- L-threonine [vacuole] → L-threonine [cytoplasm]. L-threonine transport, vacuoluar (reversible), no gene assigned. NOTES: added after the Biolog update (PR #149); L-threonine_N Source
- H+ [cytoplasm] + L-threonine [cytoplasm] → H+ [extracellular] + L-threonine [extracellular]. L-threonine transport (reversible), encoded by G8BQI4_TETPH or G8BU77_TETPH or G8BMI1_TETPH or G8BNJ4_TETPH or G8BWD8_TETPH or G8BQ63_TETPH or G8C0I0_TETPH or G8BNR5_TETPH.
- H+ [extracellular] + L-tryptophan [extracellular] → H+ [cytoplasm] + L-tryptophan [cytoplasm]. L-tryptophan transport, encoded by G8BQI4_TETPH or G8BU77_TETPH or G8BMI1_TETPH or G8BNJ4_TETPH or G8BWD8_TETPH or G8BQ63_TETPH or G8C0I0_TETPH or G8BNR5_TETPH.
- L-tryptophan [cytoplasm] → L-tryptophan [mitochondrion]. tryptophan transport, no gene assigned.
- H+ [cytoplasm] + L-tryptophan [cytoplasm] → H+ [extracellular] + L-tryptophan [extracellular]. L-tryptophan transport (reversible), encoded by G8BQI4_TETPH or G8BU77_TETPH or G8BMI1_TETPH or G8BNJ4_TETPH or G8BWD8_TETPH or G8BQ63_TETPH or G8C0I0_TETPH or G8BNR5_TETPH.
- H+ [vacuole] + L-tyrosine [cytoplasm] → H+ [cytoplasm] + L-tyrosine [vacuole]. L-tyrosine transport, encoded by G8C130_TETPH.
- H+ [extracellular] + L-tyrosine [extracellular] → H+ [cytoplasm] + L-tyrosine [cytoplasm]. L-tyrosine transport, encoded by G8BQI4_TETPH or G8BU77_TETPH or G8BMI1_TETPH or G8BNJ4_TETPH or G8BWD8_TETPH or G8BQ63_TETPH or G8C0I0_TETPH or G8BNR5_TETPH.
- L-tyrosine [cytoplasm] → L-tyrosine [mitochondrion]. tyrosine transport, no gene assigned.
- L-tyrosine [cytoplasm] → L-tyrosine [peroxisome]. tyrosine transport, no gene assigned.
- L-tyrosine [peroxisome] → L-tyrosine [cytoplasm]. tyrosine transport (reversible), no gene assigned.
- H+ [cytoplasm] + L-tyrosine [cytoplasm] → H+ [extracellular] + L-tyrosine [extracellular]. L-tyrosine transport (reversible), encoded by G8BQI4_TETPH or G8BU77_TETPH or G8BMI1_TETPH or G8BNJ4_TETPH or G8BWD8_TETPH or G8BQ63_TETPH or G8C0I0_TETPH or G8BNR5_TETPH.
- H+ [extracellular] + L-valine [extracellular] → H+ [cytoplasm] + L-valine [cytoplasm]. L-valine transport, encoded by G8BQI4_TETPH or G8BU77_TETPH or G8BMI1_TETPH or G8BNJ4_TETPH or G8BWD8_TETPH or G8BQ63_TETPH or G8C0I0_TETPH or G8BNR5_TETPH.
- L-valine [cytoplasm] → L-valine [mitochondrion]. valine transport, no gene assigned.
- L-valine [mitochondrion] → L-valine [cytoplasm]. valine transport (reversible), no gene assigned.
- H+ [cytoplasm] + L-valine [cytoplasm] → H+ [extracellular] + L-valine [extracellular]. L-valine transport (reversible), encoded by G8BQI4_TETPH or G8BU77_TETPH or G8BMI1_TETPH or G8BNJ4_TETPH or G8BWD8_TETPH or G8BQ63_TETPH or G8C0I0_TETPH or G8BNR5_TETPH.
- nicotinate [extracellular] → nicotinate [cytoplasm]. nicotinate transport, encoded by G8BNY4_TETPH.
- H+ [cytoplasm] + nicotinate [cytoplasm] → H+ [mitochondrion] + nicotinate [mitochondrion]. nicotinate transport, no gene assigned. NOTES: added after Gapfilling (PR #185); MNXR101858
- H+ [mitochondrion] + nicotinate [mitochondrion] → H+ [cytoplasm] + nicotinate [cytoplasm]. nicotinate transport (reversible), no gene assigned. NOTES: added after Gapfilling (PR #185); MNXR101858
- nicotinate [cytoplasm] → nicotinate [extracellular]. nicotinate transport (reversible), encoded by G8BNY4_TETPH.
- stearate [cytoplasm] → stearate [peroxisome]. octadecanoate (n-C18:0) transport, encoded by G8BPD5_TETPH and G8BSD7_TETPH.
- stearate [peroxisome] → stearate [cytoplasm]. octadecanoate (n-C18:0) transport (reversible), encoded by G8BPD5_TETPH and G8BSD7_TETPH.
- stearate → 0.283475 fatty acid backbone + 0.284483 C18:0 chain in the cytoplasm. stearate [cytoplasm] SLIME rxn, no gene assigned. NOTES: pseudo-reaction part of the SLIMEr formalism (PR #112); units in mg/gDWh
- stearate [cytoplasm] → stearate [endoplasmic reticulum membrane]. stearate transport, cytoplasm-ER membrane, no gene assigned.
- stearate [endoplasmic reticulum membrane] → stearate [cytoplasm]. stearate transport, cytoplasm-ER membrane (reversible), no gene assigned.
- stearate [cytoplasm] → stearate [lipid particle]. octadecanoate (n-C18:0) transport, cytoplasm-lipid particle, no gene assigned.
- stearate [lipid particle] → stearate [cytoplasm]. octadecanoate (n-C18:0) transport, cytoplasm-lipid particle (reversible), no gene assigned.
- stearate [cytoplasm] → stearate [extracellular]. octadecanoate (n-C18:0) transport (reversible), no gene assigned.
- stearate [extracellular] → stearate [cytoplasm]. octadecanoate (n-C18:0) transport, no gene assigned.
- stearate [cytoplasm] → stearate [cell envelope]. stearate transport, cell envelope-cytoplasm (reversible), no gene assigned.
- stearate [cell envelope] → stearate [cytoplasm]. stearate transport, cell envelope-cytoplasm, no gene assigned.
- stearate [cytoplasm] → stearate [mitochondrial membrane]. stearate transport, mitochondrial membrane-cytoplasm (reversible), no gene assigned.
- stearate [mitochondrial membrane] → stearate [cytoplasm]. stearate transport, mitochondrial membrane-cytoplasm, no gene assigned.
- (R)-pantothenate [extracellular] + H+ [extracellular] → (R)-pantothenate [cytoplasm] + H+ [cytoplasm]. pantothenate transport, encoded by G8BU56_TETPH.
- (R)-pantothenate [cytoplasm] + H+ [cytoplasm] → (R)-pantothenate [extracellular] + H+ [extracellular]. pantothenate transport (reversible), encoded by G8BU56_TETPH.
- H+ [extracellular] + potassium [extracellular] → H+ [cytoplasm] + potassium [cytoplasm]. potassium transport, encoded by G8BZ37_TETPH or G8BPQ3_TETPH.
- H+ [cytoplasm] + potassium [cytoplasm] → H+ [extracellular] + potassium [extracellular]. potassium transport (reversible), encoded by G8BZ37_TETPH or G8BPQ3_TETPH.
- potassium [cytoplasm] + sodium [cytoplasm] + chloride [cytoplasm] → sodium [vacuole] + potassium [vacuole] + chloride [vacuole]. Vacuolar cation-chloride cotransporter 1 (Vacuolar homolog of CCC family protein 1) (reversible) (EC 3.6.3.7), encoded by G8C168_TETPH. NOTES: added after new annotation (PR #142)
- sodium [vacuole] + potassium [vacuole] + chloride [vacuole] → potassium [cytoplasm] + sodium [cytoplasm] + chloride [cytoplasm]. Vacuolar cation-chloride cotransporter 1 (Vacuolar homolog of CCC family protein 1) (EC 3.6.3.7), encoded by G8C168_TETPH. NOTES: added after new annotation (PR #142)
- chloride [cytoplasm] → chloride [Golgi]. Anion/proton exchange transporter GEF1 (CLC protein GEF1) (ClC-A) (ClC-Y1) (Voltage-gated chloride channel) [Cleaved into: GEF1 N-terminal; GEF1 C-terminal] (reversible), encoded by G8BPZ5_TETPH. NOTES: added after new annotation (PR #142)
- chloride [Golgi] → chloride [cytoplasm]. Anion/proton exchange transporter GEF1 (CLC protein GEF1) (ClC-A) (ClC-Y1) (Voltage-gated chloride channel) [Cleaved into: GEF1 N-terminal; GEF1 C-terminal], encoded by G8BPZ5_TETPH. NOTES: added after new annotation (PR #142)
- chloride [cytoplasm] → chloride [extracellular]. chloride transport (reversible), encoded by G8BQ47_TETPH. NOTES:added for BiomassUpdate (PR #174)
- chloride [extracellular] → chloride [cytoplasm]. chloride transport, encoded by G8BQ47_TETPH. NOTES:added for BiomassUpdate (PR #174)
- putrescine [cytoplasm] → putrescine [extracellular]. putrescine excretion, encoded by G8BU47_TETPH. Closed in the default model.
- H+ [cytoplasm] + putrescine [extracellular] → H+ [extracellular] + putrescine [cytoplasm]. putrescine transport, encoded by G8BUT8_TETPH or G8BZL9_TETPH or G8BVQ2_TETPH.
- H+ [vacuole] + putrescine [cytoplasm] → H+ [cytoplasm] + putrescine [vacuole]. putrescine transport, encoded by G8BUT8_TETPH or G8BZL9_TETPH or G8BVQ2_TETPH.
- H+ [cytoplasm] + putrescine [vacuole] → H+ [vacuole] + putrescine [cytoplasm]. putrescine transport (reversible), encoded by G8BUT8_TETPH or G8BZL9_TETPH or G8BVQ2_TETPH.
- H+ [extracellular] + putrescine [cytoplasm] → H+ [cytoplasm] + putrescine [extracellular]. putrescine transport (reversible), encoded by G8BUT8_TETPH or G8BZL9_TETPH or G8BVQ2_TETPH.
- spermidine [cytoplasm] → spermidine [extracellular]. spermidine excretion, encoded by G8BU47_TETPH. Closed in the default model.
- H+ [cytoplasm] + spermidine [extracellular] → H+ [extracellular] + spermidine [cytoplasm]. spermidine transport, encoded by G8BQI4_TETPH or G8BU77_TETPH or G8BUT8_TETPH or G8BWC3_TETPH or G8BMI1_TETPH or G8BNJ4_TETPH or G8BWD8_TETPH or G8BN55_TETPH or G8BQ63_TETPH or G8C0I0_TETPH or G8BZL9_TETPH or G8BVQ2_TETPH or G8BNR5_TETPH.
- H+ [vacuole] + spermidine [cytoplasm] → H+ [cytoplasm] + spermidine [vacuole]. spermidine transport, encoded by G8BUT8_TETPH or G8BZL9_TETPH or G8BVQ2_TETPH.
- H+ [cytoplasm] + spermidine [vacuole] → H+ [vacuole] + spermidine [cytoplasm]. spermidine transport (reversible), encoded by G8BUT8_TETPH or G8BZL9_TETPH or G8BVQ2_TETPH.
- H+ [extracellular] + spermidine [cytoplasm] → H+ [cytoplasm] + spermidine [extracellular]. spermidine transport (reversible), encoded by G8BQI4_TETPH or G8BU77_TETPH or G8BUT8_TETPH or G8BWC3_TETPH or G8BMI1_TETPH or G8BNJ4_TETPH or G8BWD8_TETPH or G8BN55_TETPH or G8BQ63_TETPH or G8C0I0_TETPH or G8BZL9_TETPH or G8BVQ2_TETPH or G8BNR5_TETPH.
- H+ [cytoplasm] + spermine [extracellular] → H+ [extracellular] + spermine [cytoplasm]. spermine transport, encoded by G8BSZ6_TETPH or G8BUT8_TETPH or G8BZL9_TETPH or G8BVQ2_TETPH.
- H+ [vacuole] + spermine [cytoplasm] → H+ [cytoplasm] + spermine [vacuole]. spermine transport, encoded by G8BSZ6_TETPH or G8BUT8_TETPH or G8BZL9_TETPH or G8BVQ2_TETPH.
- H+ [cytoplasm] + spermine [vacuole] → H+ [vacuole] + spermine [cytoplasm]. spermine transport (reversible), encoded by G8BSZ6_TETPH or G8BUT8_TETPH or G8BZL9_TETPH or G8BVQ2_TETPH.
- H+ [extracellular] + spermine [cytoplasm] → H+ [cytoplasm] + spermine [extracellular]. spermine transport (reversible), encoded by G8BSZ6_TETPH or G8BUT8_TETPH or G8BZL9_TETPH or G8BVQ2_TETPH.
- taurine [cytoplasm] → taurine [extracellular]. taurine transport, no gene assigned.
- taurine [extracellular] → taurine [cytoplasm]. taurine transport (reversible), no gene assigned.
- 2 H+ [extracellular] + urea [extracellular] → 2 H+ [cytoplasm] + urea [cytoplasm]. urea transport, encoded by G8BWC3_TETPH.
- 2 H+ [cytoplasm] + urea [cytoplasm] → 2 H+ [extracellular] + urea [extracellular]. urea transport (reversible), encoded by G8BWC3_TETPH.
- ceramide-1 (C24) [Golgi] + 1-phosphatidyl-1D-myo-inositol (1-16:0, 2-16:1) [Golgi membrane] → inositol-P-ceramide A (C24) [Golgi] + diglyceride (1-16:0, 2-16:1) [Golgi membrane]. IPC synthase (PI (1-16:0, 2-16:1) ceramide-1 (C24)) (EC 2.-.-.-), encoded by G8BTP2_TETPH and G8BW94_TETPH.
- ceramide-1 (C24) [Golgi] + 1-phosphatidyl-1D-myo-inositol (1-16:1, 2-16:1) [Golgi membrane] → inositol-P-ceramide A (C24) [Golgi] + diglyceride (1-16:1, 2-16:1) [Golgi membrane]. IPC synthase (PI (1-16:1, 2-16:1) ceramide-1 (C24)) (EC 2.-.-.-), encoded by G8BTP2_TETPH and G8BW94_TETPH.
- ceramide-1 (C24) [Golgi] + 1-phosphatidyl-1D-myo-inositol (1-18:1, 2-16:1) [Golgi membrane] → inositol-P-ceramide A (C24) [Golgi] + diglyceride (1-18:1, 2-16:1) [Golgi membrane]. IPC synthase (PI (1-18:1, 2-16:1) ceramide-1 (C24)) (EC 2.-.-.-), encoded by G8BTP2_TETPH and G8BW94_TETPH.
- ceramide-1 (C24) [Golgi] + 1-phosphatidyl-1D-myo-inositol (1-16:0, 2-18:1) [Golgi membrane] → inositol-P-ceramide A (C24) [Golgi] + diglyceride (1-16:0, 2-18:1) [Golgi membrane]. IPC synthase (PI (1-16:0, 2-18:1) ceramide-1 (C24)) (EC 2.-.-.-), encoded by G8BTP2_TETPH and G8BW94_TETPH.
- ceramide-1 (C24) [Golgi] + 1-phosphatidyl-1D-myo-inositol (1-16:1, 2-18:1) [Golgi membrane] → inositol-P-ceramide A (C24) [Golgi] + diglyceride (1-16:1, 2-18:1) [Golgi membrane]. IPC synthase (PI (1-16:1, 2-18:1) ceramide-1 (C24)) (EC 2.-.-.-), encoded by G8BTP2_TETPH and G8BW94_TETPH.
- ceramide-1 (C24) [Golgi] + 1-phosphatidyl-1D-myo-inositol (1-18:1, 2-18:1) [Golgi membrane] → inositol-P-ceramide A (C24) [Golgi] + diglyceride (1-18:1, 2-18:1) [Golgi membrane]. IPC synthase (PI (1-18:1, 2-18:1) ceramide-1 (C24)) (EC 2.-.-.-), encoded by G8BTP2_TETPH and G8BW94_TETPH.
- ceramide-1 (C26) [Golgi] + 1-phosphatidyl-1D-myo-inositol (1-16:0, 2-16:1) [Golgi membrane] → inositol-P-ceramide A (C26) [Golgi] + diglyceride (1-16:0, 2-16:1) [Golgi membrane]. IPC synthase (PI (1-16:0, 2-16:1) ceramide-1 (C26)) (EC 2.-.-.-), encoded by G8BTP2_TETPH and G8BW94_TETPH.
- ceramide-1 (C26) [Golgi] + 1-phosphatidyl-1D-myo-inositol (1-16:1, 2-16:1) [Golgi membrane] → inositol-P-ceramide A (C26) [Golgi] + diglyceride (1-16:1, 2-16:1) [Golgi membrane]. IPC synthase (PI (1-16:1, 2-16:1) ceramide-1 (C26)) (EC 2.-.-.-), encoded by G8BTP2_TETPH and G8BW94_TETPH.
- ceramide-1 (C26) [Golgi] + 1-phosphatidyl-1D-myo-inositol (1-18:1, 2-16:1) [Golgi membrane] → inositol-P-ceramide A (C26) [Golgi] + diglyceride (1-18:1, 2-16:1) [Golgi membrane]. IPC synthase (PI (1-18:1, 2-16:1) ceramide-1 (C26)) (EC 2.-.-.-), encoded by G8BTP2_TETPH and G8BW94_TETPH.
- ceramide-1 (C26) [Golgi] + 1-phosphatidyl-1D-myo-inositol (1-16:0, 2-18:1) [Golgi membrane] → inositol-P-ceramide A (C26) [Golgi] + diglyceride (1-16:0, 2-18:1) [Golgi membrane]. IPC synthase (PI (1-16:0, 2-18:1) ceramide-1 (C26)) (EC 2.-.-.-), encoded by G8BTP2_TETPH and G8BW94_TETPH.
- ceramide-1 (C26) [Golgi] + 1-phosphatidyl-1D-myo-inositol (1-16:1, 2-18:1) [Golgi membrane] → inositol-P-ceramide A (C26) [Golgi] + diglyceride (1-16:1, 2-18:1) [Golgi membrane]. IPC synthase (PI (1-16:1, 2-18:1) ceramide-1 (C26)) (EC 2.-.-.-), encoded by G8BTP2_TETPH and G8BW94_TETPH.
- ceramide-1 (C26) [Golgi] + 1-phosphatidyl-1D-myo-inositol (1-18:1, 2-18:1) [Golgi membrane] → inositol-P-ceramide A (C26) [Golgi] + diglyceride (1-18:1, 2-18:1) [Golgi membrane]. IPC synthase (PI (1-18:1, 2-18:1) ceramide-1 (C26)) (EC 2.-.-.-), encoded by G8BTP2_TETPH and G8BW94_TETPH.
- ceramide-2 (C24) [Golgi] + 1-phosphatidyl-1D-myo-inositol (1-16:0, 2-16:1) [Golgi membrane] → inositol-P-ceramide B (C24) [Golgi] + diglyceride (1-16:0, 2-16:1) [Golgi membrane]. IPC synthase (PI (1-16:0, 2-16:1) ceramide-2 (C24)) (EC 2.-.-.-), encoded by G8BTP2_TETPH and G8BW94_TETPH.
- ceramide-2 (C24) [Golgi] + 1-phosphatidyl-1D-myo-inositol (1-16:1, 2-16:1) [Golgi membrane] → inositol-P-ceramide B (C24) [Golgi] + diglyceride (1-16:1, 2-16:1) [Golgi membrane]. IPC synthase (PI (1-16:1, 2-16:1) ceramide-2 (C24)) (EC 2.-.-.-), encoded by G8BTP2_TETPH and G8BW94_TETPH.
- ceramide-2 (C24) [Golgi] + 1-phosphatidyl-1D-myo-inositol (1-18:1, 2-16:1) [Golgi membrane] → inositol-P-ceramide B (C24) [Golgi] + diglyceride (1-18:1, 2-16:1) [Golgi membrane]. IPC synthase (PI (1-18:1, 2-16:1) ceramide-2 (C24)) (EC 2.-.-.-), encoded by G8BTP2_TETPH and G8BW94_TETPH.
- ceramide-2 (C24) [Golgi] + 1-phosphatidyl-1D-myo-inositol (1-16:0, 2-18:1) [Golgi membrane] → inositol-P-ceramide B (C24) [Golgi] + diglyceride (1-16:0, 2-18:1) [Golgi membrane]. IPC synthase (PI (1-16:0, 2-18:1) ceramide-2 (C24)) (EC 2.-.-.-), encoded by G8BTP2_TETPH and G8BW94_TETPH.
- ceramide-2 (C24) [Golgi] + 1-phosphatidyl-1D-myo-inositol (1-16:1, 2-18:1) [Golgi membrane] → inositol-P-ceramide B (C24) [Golgi] + diglyceride (1-16:1, 2-18:1) [Golgi membrane]. IPC synthase (PI (1-16:1, 2-18:1) ceramide-2 (C24)) (EC 2.-.-.-), encoded by G8BTP2_TETPH and G8BW94_TETPH.
- ceramide-2 (C24) [Golgi] + 1-phosphatidyl-1D-myo-inositol (1-18:1, 2-18:1) [Golgi membrane] → inositol-P-ceramide B (C24) [Golgi] + diglyceride (1-18:1, 2-18:1) [Golgi membrane]. IPC synthase (PI (1-18:1, 2-18:1) ceramide-2 (C24)) (EC 2.-.-.-), encoded by G8BTP2_TETPH and G8BW94_TETPH.
- ceramide-2 (C26) [Golgi] + 1-phosphatidyl-1D-myo-inositol (1-16:0, 2-16:1) [Golgi membrane] → inositol-P-ceramide B (C26) [Golgi] + diglyceride (1-16:0, 2-16:1) [Golgi membrane]. IPC synthase (PI (1-16:0, 2-16:1) ceramide-2 (C26)) (EC 2.-.-.-), encoded by G8BTP2_TETPH and G8BW94_TETPH.
- ceramide-2 (C26) [Golgi] + 1-phosphatidyl-1D-myo-inositol (1-16:1, 2-16:1) [Golgi membrane] → inositol-P-ceramide B (C26) [Golgi] + diglyceride (1-16:1, 2-16:1) [Golgi membrane]. IPC synthase (PI (1-16:1, 2-16:1) ceramide-2 (C26)) (EC 2.-.-.-), encoded by G8BTP2_TETPH and G8BW94_TETPH.
- ceramide-2 (C26) [Golgi] + 1-phosphatidyl-1D-myo-inositol (1-18:1, 2-16:1) [Golgi membrane] → inositol-P-ceramide B (C26) [Golgi] + diglyceride (1-18:1, 2-16:1) [Golgi membrane]. IPC synthase (PI (1-18:1, 2-16:1) ceramide-2 (C26)) (EC 2.-.-.-), encoded by G8BTP2_TETPH and G8BW94_TETPH.
- ceramide-2 (C26) [Golgi] + 1-phosphatidyl-1D-myo-inositol (1-16:0, 2-18:1) [Golgi membrane] → inositol-P-ceramide B (C26) [Golgi] + diglyceride (1-16:0, 2-18:1) [Golgi membrane]. IPC synthase (PI (1-16:0, 2-18:1) ceramide-2 (C26)) (EC 2.-.-.-), encoded by G8BTP2_TETPH and G8BW94_TETPH.
- ceramide-2 (C26) [Golgi] + 1-phosphatidyl-1D-myo-inositol (1-16:1, 2-18:1) [Golgi membrane] → inositol-P-ceramide B (C26) [Golgi] + diglyceride (1-16:1, 2-18:1) [Golgi membrane]. IPC synthase (PI (1-16:1, 2-18:1) ceramide-2 (C26)) (EC 2.-.-.-), encoded by G8BTP2_TETPH and G8BW94_TETPH.
- ceramide-2 (C26) [Golgi] + 1-phosphatidyl-1D-myo-inositol (1-18:1, 2-18:1) [Golgi membrane] → inositol-P-ceramide B (C26) [Golgi] + diglyceride (1-18:1, 2-18:1) [Golgi membrane]. IPC synthase (PI (1-18:1, 2-18:1) ceramide-2 (C26)) (EC 2.-.-.-), encoded by G8BTP2_TETPH and G8BW94_TETPH.
- 1-phosphatidyl-1D-myo-inositol (1-16:0, 2-16:1) → 0.809028 1-phosphatidyl-1D-myo-inositol backbone + 0.256429 C16:0 chain + 0.254413 C16:1 chain in the cytoplasm. 1-phosphatidyl-1D-myo-inositol (1-16:0, 2-16:1) [cytoplasm] SLIME rxn, no gene assigned. NOTES: pseudo-reaction part of the SLIMEr formalism (PR #112); units in mg/gDWh
- 1-phosphatidyl-1D-myo-inositol (1-16:1, 2-16:1) → 0.807012 1-phosphatidyl-1D-myo-inositol backbone + 0.508826 C16:1 chain in the cytoplasm. 1-phosphatidyl-1D-myo-inositol (1-16:1, 2-16:1) [cytoplasm] SLIME rxn, no gene assigned. NOTES: pseudo-reaction part of the SLIMEr formalism (PR #112); units in mg/gDWh
- 1-phosphatidyl-1D-myo-inositol (1-18:1, 2-16:1) → 0.835066 1-phosphatidyl-1D-myo-inositol backbone + 0.254413 C16:1 chain + 0.282467 C18:1 chain in the cytoplasm. 1-phosphatidyl-1D-myo-inositol (1-18:1, 2-16:1) [cytoplasm] SLIME rxn, no gene assigned. NOTES: pseudo-reaction part of the SLIMEr formalism (PR #112); units in mg/gDWh
- 1-phosphatidyl-1D-myo-inositol (1-16:0, 2-18:1) → 0.837082 1-phosphatidyl-1D-myo-inositol backbone + 0.256429 C16:0 chain + 0.282467 C18:1 chain in the cytoplasm. 1-phosphatidyl-1D-myo-inositol (1-16:0, 2-18:1) [cytoplasm] SLIME rxn, no gene assigned. NOTES: pseudo-reaction part of the SLIMEr formalism (PR #112); units in mg/gDWh
- 1-phosphatidyl-1D-myo-inositol (1-16:1, 2-18:1) → 0.835066 1-phosphatidyl-1D-myo-inositol backbone + 0.254413 C16:1 chain + 0.282467 C18:1 chain in the cytoplasm. 1-phosphatidyl-1D-myo-inositol (1-16:1, 2-18:1) [cytoplasm] SLIME rxn, no gene assigned. NOTES: pseudo-reaction part of the SLIMEr formalism (PR #112); units in mg/gDWh
- 1-phosphatidyl-1D-myo-inositol (1-18:1, 2-18:1) → 0.86312 1-phosphatidyl-1D-myo-inositol backbone + 0.564934 C18:1 chain in the cytoplasm. 1-phosphatidyl-1D-myo-inositol (1-18:1, 2-18:1) [cytoplasm] SLIME rxn, no gene assigned. NOTES: pseudo-reaction part of the SLIMEr formalism (PR #112); units in mg/gDWh
- ergosteryl palmitoleate [endoplasmic reticulum membrane] → 0.633054 ergosterol ester backbone [endoplasmic reticulum membrane] + 0.254413 C16:1 chain [cytoplasm]. ergosteryl palmitoleate [endoplasmic reticulum membrane] SLIME rxn, no gene assigned. NOTES: pseudo-reaction part of the SLIMEr formalism (PR #112); units in mg/gDWh
- ergosterol ester backbone [endoplasmic reticulum membrane] → ergosterol ester backbone [cytoplasm]. ergosterol ester transport, ER membrane-cytoplasm, no gene assigned. NOTES: pseudo-reaction part of the SLIMEr formalism (PR #112); units in mg/gDWh
- ergosterol ester backbone [cytoplasm] → ergosterol ester backbone [endoplasmic reticulum membrane]. ergosterol ester transport, ER membrane-cytoplasm (reversible), no gene assigned. NOTES: pseudo-reaction part of the SLIMEr formalism (PR #112); units in mg/gDWh
- ergosteryl oleate [endoplasmic reticulum membrane] → 0.661108 ergosterol ester backbone [endoplasmic reticulum membrane] + 0.282467 C18:1 chain [cytoplasm]. ergosteryl oleate [endoplasmic reticulum membrane] SLIME rxn, no gene assigned. NOTES: pseudo-reaction part of the SLIMEr formalism (PR #112); units in mg/gDWh
- palmitate → 0.255421 fatty acid backbone + 0.256429 C16:0 chain in the cytoplasm. palmitate [cytoplasm] SLIME rxn, no gene assigned. NOTES: pseudo-reaction part of the SLIMEr formalism (PR #112); units in mg/gDWh
- phosphatidylcholine (1-16:0, 2-16:1) [endoplasmic reticulum membrane] → 0.732035 phosphatidylcholine backbone [endoplasmic reticulum membrane] + 0.256429 C16:0 chain [cytoplasm] + 0.254413 C16:1 chain [cytoplasm]. phosphatidylcholine (1-16:0, 2-16:1) [endoplasmic reticulum membrane] SLIME rxn, no gene assigned. NOTES: pseudo-reaction part of the SLIMEr formalism (PR #112); units in mg/gDWh
- phosphatidylcholine backbone [endoplasmic reticulum membrane] → phosphatidylcholine backbone [cytoplasm]. phosphatidylcholine transport, ER membrane-cytoplasm, no gene assigned. NOTES: pseudo-reaction part of the SLIMEr formalism (PR #112); units in mg/gDWh
- phosphatidylcholine backbone [cytoplasm] → phosphatidylcholine backbone [endoplasmic reticulum membrane]. phosphatidylcholine transport, ER membrane-cytoplasm (reversible), no gene assigned. NOTES: pseudo-reaction part of the SLIMEr formalism (PR #112); units in mg/gDWh
- phosphatidylcholine (1-16:1, 2-16:1) [endoplasmic reticulum membrane] → 0.730019 phosphatidylcholine backbone [endoplasmic reticulum membrane] + 0.508826 C16:1 chain [cytoplasm]. phosphatidylcholine (1-16:1, 2-16:1) [endoplasmic reticulum membrane] SLIME rxn, no gene assigned. NOTES: pseudo-reaction part of the SLIMEr formalism (PR #112); units in mg/gDWh
- phosphatidylcholine (1-18:0, 2-16:1) [endoplasmic reticulum membrane] → 0.744089 phosphatidylcholine backbone [endoplasmic reticulum membrane] + 0.254413 C16:1 chain [cytoplasm] + 0.284483 C18:0 chain [cytoplasm]. phosphatidylcholine (1-18:0, 2-16:1) [endoplasmic reticulum membrane] SLIME rxn, no gene assigned. NOTES: pseudo-reaction part of the SLIMEr formalism (PR #112); units in mg/gDWh
- phosphatidylcholine (1-18:1, 2-16:1) [endoplasmic reticulum membrane] → 0.742074 phosphatidylcholine backbone [endoplasmic reticulum membrane] + 0.254413 C16:1 chain [cytoplasm] + 0.282467 C18:1 chain [cytoplasm]. phosphatidylcholine (1-18:1, 2-16:1) [endoplasmic reticulum membrane] SLIME rxn, no gene assigned. NOTES: pseudo-reaction part of the SLIMEr formalism (PR #112); units in mg/gDWh
- phosphatidylcholine (1-16:0, 2-18:1) [endoplasmic reticulum membrane] → 0.760089 phosphatidylcholine backbone [endoplasmic reticulum membrane] + 0.256429 C16:0 chain [cytoplasm] + 0.282467 C18:1 chain [cytoplasm]. phosphatidylcholine (1-16:0, 2-18:1) [endoplasmic reticulum membrane] SLIME rxn, no gene assigned. NOTES: pseudo-reaction part of the SLIMEr formalism (PR #112); units in mg/gDWh
- phosphatidylcholine (1-16:1, 2-18:1) [endoplasmic reticulum membrane] → 0.758073 phosphatidylcholine backbone [endoplasmic reticulum membrane] + 0.254413 C16:1 chain [cytoplasm] + 0.282467 C18:1 chain [cytoplasm]. phosphatidylcholine (1-16:1, 2-18:1) [endoplasmic reticulum membrane] SLIME rxn, no gene assigned. NOTES: pseudo-reaction part of the SLIMEr formalism (PR #112); units in mg/gDWh